Organism: Acer truncatum
Source: MapMan bin assignment (PLAZA 5.0)

Genes assigned to this bin (1):
- Atru.chr9.948

MapMan bin: RNA processing > pre-mRNA splicing > spliceosome-associated non-snRNP MOS4-associated complex (MAC) > core components > component MOS4
Identifier: 16.2.5.1.1
Parent bin: RNA processing > pre-mRNA splicing > spliceosome-associated non-snRNP MOS4-associated complex (MAC) > core components
